One subsystem of 2838238.5 (emmamglass/PATHGENN), a genome-scale metabolic model of Leptospira sp. mild_001: 18 reactions and 20 genes.
The model file names no subsystems; reactions are grouped by the subsystem or pathway that their identifiers have in BiGG, VMH, KEGG or MetaCyc, so a group may be only a fragment of its pathway.
Identifiers like hfr:G5S34_23215 are KEGG genes, often of other species, which seem to stand in for this genome's matching genes.

1. L-Arogenate hydro-lyase (decarboxylating), EC 4.2.1.51, 4.2.1.91
   Pretyrosine + H+ → L-Phenylalanine + H2O + CO2  (cytosol)
   Genes: hfr:G5S34_23215 or lil:LA_1256 or fva:FV113G1_16900

2. ATP:shikimate 3-phosphotransferase, EC 2.7.1.71
   Shikimate + ATP ⇌ 3-phosphoshikimate + ADP + H+  (cytosol)
   Genes: lil:LB_123

3. 3-Phosphoshikimate 1-Carboxyvinyltransferase, EC 2.5.1.19
   Phosphoenolpyruvate + 3-phosphoshikimate → 5-O--1-Carboxyvinyl-3-phosphoshikimate + Phosphate  (cytosol)
   Genes: lic:LIC_12449 or een:BBD30_05545

4. Chorismate Synthase, EC 4.2.3.5
   5-O--1-Carboxyvinyl-3-phosphoshikimate → Phosphate + Chorismate  (cytosol)
   Genes: lil:LA_0157

5. Chorismate Mutase, EC 5.4.99.5
   Chorismate → Prephenate  (cytosol)
   Genes: lil:LA_1256

6. Prephenate Dehydratase, EC 4.2.1.51, 4.2.1.91
   Prephenate + H+ → Phenylpyruvate + H2O + CO2  (cytosol)
   Genes: hfr:G5S34_23215 or lil:LA_1256 or fva:FV113G1_16900

7. Prephenate Dehydrogenase, EC 1.3.1.12
   NAD + Prephenate → NADH + CO2 + p-hydroxyphenylpyruvate  (cytosol)
   Genes: lil:LA_1257

8. ANS, EC 4.1.3.27
   L-Glutamine + Chorismate → Anthranilate + Pyruvate + L-Glutamate + H+  (cytosol)
   Genes: lil:LA_3629 or lic:LIC_10582

9. ANPRT, EC 2.4.2.18
   Anthranilate + PRPP → PPi + H+ + N-5-phosphoribosyl-anthranilate  (cytosol)
   Genes: lil:LA_1140

10. Pra Isomerase, EC 5.3.1.24
   N-5-phosphoribosyl-anthranilate ⇌ 1-(2-carboxyphenylamino)-1-deoxyribulose 5-phosphate  (cytosol)
   Genes: lis:LIL_11897

11. 1-(2-Carboxyphenylamino)-1-deoxy-D-ribulose-5-phosphate, EC 4.1.1.48
   1-(2-carboxyphenylamino)-1-deoxyribulose 5-phosphate + H+ → H2O + CO2 + Indoleglycerol phosphate  (cytosol)
   Genes: lil:LA_0840

12. (1S,2R)-1-C-(Indol-3-Yl)Glycerol 3-Phosphate D-Glyceraldehyde-3-Phosphate-Lyase, EC 4.1.2.8, 4.2.1.20
   Indoleglycerol phosphate ⇌ Glyceraldehyde3-phosphate + indol  (cytosol)
   Genes: lil:LA_3289 or lil:LA_3288

13. L-Serine hydro-lyase (adding indoleglycerol-phosphate), EC 4.2.1.122, 4.2.1.20
   L-Serine + indol → L-Tryptophan + H2O  (cytosol)
   Genes: lil:LA_3289 or lil:LA_3288

14. Chorismate Pyruvate-Lyase (Amino-Accepting; Anthranilate-Forming), EC 4.1.3.27
   NH3 + Chorismate → H2O + Pyruvate + H+ + Anthranilate  (cytosol)
   Genes: lil:LA_3629 or lic:LIC_10582

15. Shikimate 5-Dehydrogenase, EC 1.1.1.25, 1.1.1.282
   NADP + Shikimate ⇌ NADPH + H+ + 3-Dehydroshikimate  (cytosol)
   Genes: lil:LA_0638 or puv:PUV_21100

16. 3-DEHYDROQUINATE-DEHYDRATASE-RXN, EC 4.2.1.10
   5-Dehydroquinate ⇌ 3-Dehydroshikimate + H2O  (cytosol)
   Genes: lic:LIC_10039 or puv:PUV_21100

17. Dahpsyn-Rxn.N, EC 2.5.1.54, 4.1.2.15
   H2O + Phosphoenolpyruvate + D-Erythrose4-phosphate → Phosphate + DAHP  (cytosol)
   Genes: lic:LIC_13162

18. 3-Dehydroquinate-Synthase-Rxn.D, EC 4.2.3.4
   DAHP → 5-Dehydroquinate + Phosphate  (cytosol)
   Genes: lil:LB_086

Genes: hfr:G5S34_23215, lil:LA_1256, fva:FV113G1_16900, lil:LB_123, lil:LA_3289, lil:LA_3288, lil:LA_3629, lic:LIC_10582, lil:LB_086, lil:LA_0840, lic:LIC_12449, een:BBD30_05545, lil:LA_0157, lic:LIC_10039, puv:PUV_21100, lil:LA_1257, lil:LA_0638, lic:LIC_13162, lis:LIL_11897, lil:LA_1140

Subsystem: Phenylalanine, tyrosine and tryptophan biosynthesis